Lipoprotein biosynthesis (signal peptide cleavage) in Pseudomonas arsenicoxydans

Class: Protein modification. Proteins placed by automatic annotation (unreviewed entries).

Other members. Genes: lspA (CUN61_09720, A0A1H0GEA6)
